Organism: Actinopolyspora alba. Proteins placed by automatic annotation (unreviewed entries).

Sub-pathway: CO(2) and NH(3) from urea (urease route)
Step 1 of 1: urease (EC 3.5.1.5). Genes: ureB (SAMN04487819_102286, A0A1I1ULU5), ureA (SAMN04487819_102287, A0A1I1ULW0), ureC (SAMN04487819_102285, A0A1I1USM5)
  urea + 2 H2O + H(+) = hydrogencarbonate + 2 NH4(+) [RHEA:20557]

Pathway: urea degradation (nitrogen metabolism) in Actinopolyspora alba.
